Organism: Rattus norvegicus (translated from human by orthology)

Regulation collected from pathway and interaction resources:
Abl1 inhibits (majority of sources) or activates [this gene product] [Adhesome, BioGRID, Cui2007, DOMINO, HINT, HPRD, HPRD-phos, IntAct, Li2012, Lit-BM-17, NetworKIN, PhosphoPoint, PhosphoSite, REACH, RLIMS-P, SIGNOR, SPIKE, Sparser, Wang, dbPTM, iPTMnet, phosphoELM; PMID 10592173, 11080615, 12384576, 17474147, 17515907, 18768933, 18835194, 19380743, 20697350, 24412932, 7926767, 9747873, 11380621, 11956190, 12097319, 12198159, 15696159, 18619508, 33961781, 8194526, 8875975, 8978305, 9480911, 9642287, 17016520, 20068231, 17570479, 9480991, 11314030, 12799422, 12955086, 16187300, 16522685, 21602891, 25381819, 16267043, 16919435, 19001122, 19426560, 21779437, 22848689, 23124138, 25860930, 31848320, 33801580, 7542925, 16713569, 20841568, 17081983, 19534553]
Cbl acts on [this gene product] [Adhesome, BioGRID, DIP, ELM, HINT, HPRD, IntAct, Li2012, Lit-BM-17, NetPath, SPIKE, Wang; PMID 10962563, 12393469, 15581361, 15581362, 18835194, 19380743, 20697350, 8524328, 8621483, 8626543, 8943292, 9013636, 9129019, 9178909, 9367879, 9461587, 9617486, 11792427, 33961781, 36720192, 8626404, 8683103, 8710377, 8662998, 25814554, 16289966, 9416834, 9988765, 16713569]
Bcar1 activates [this gene product] [Adhesome, BioGRID, CA1, Cui2007, ELM, HINT, HPRD, InnateDB, IntAct, KEGG, Li2012, NetPath, SPIKE, Wang; PMID 10085298, 10329689, 10592173, 10747099, 10753828, 11278916, 11369773, 11839772, 12615911, 12799422, 14657239, 15492270, 15673687, 16267043, 17038317, 18835194, 19380743, 8070403, 8662907, 9581808, 9860979, 9920935, 8631823, 20627867, 10208419, 16413489, 12065577, 8943292]
Egfr inhibits (majority of sources) or activates [this gene product] [BEL-Large-Corpus, CA1, Cui2007, DOMINO, HINT, HPRD, HPRD-phos, IntAct, KEGG, Li2012, Lit-BM-17, NetPath, PhosphoPoint, PhosphoSite, REACH, SIGNOR, SPIKE, Sparser, Wang, iPTMnet, phosphoELM; PMID 8662907, 16273093, 16729043, 22973453, 24658140, 25402006, 9642287, 11956190, 12198159, 17016520, 20068231, 8875975, 9480911, 31980649, 8194526, 9480991, 10595738, 9617486, 15212693, 17399949, 21602891, 26473374, 26656091]
Rapgef1 activates [this gene product] [Adhesome, DOMINO, HINT, HPRD, IntAct, KEGG, Lit-BM-17, NetPath, SPIKE, Wang; PMID 10592173, 17474147, 17515907, 18835194, 19380743, 20697350, 7512734, 8621483, 8943292, 9122199, 9560161, 9591773, 33961781, 36720192, 7531694, 9564038, 11870224, 12054111, 19001122]
A6ID14 inhibits (majority of sources) or activates [this gene product] [DOMINO, HINT, HPRD, HPRD-phos, IntAct, Lit-BM-17, PhosphoPoint, PhosphoSite, SIGNOR, SPIKE, Wang, iPTMnet, phosphoELM; PMID 17474147, 15886098, 33961781, 8194526, 11956190, 12198159, 17016520, 20068231, 8875975, 9480911, 9642287, 19380743, 25814554, 16713569]
Igf1r (Insulin-like growth factor 1 receptor) inhibits [this gene product] [HINT, HPRD, HPRD-phos, PhosphoPoint, PhosphoSite, SIGNOR, SPIKE, Sparser, Wang, iPTMnet, phosphoELM; PMID 11956190, 12198159, 15522217, 8875975, 9480911, 9642287, 17016520, 20068231, 8194526, 9480991, 17145710]
Ptk2 activates [this gene product] [Adhesome, HINT, HPRD, IntAct, KEGG, Lit-BM-17, PhosphoPoint, Wang; PMID 10085298, 12615911, 7561682, 11314030, 12370821, 7509446, 7529876, 25814554]
A6JD04 activates [this gene product] [ELM, HINT, HPRD, IntAct, Lit-BM-17, PhosphoPoint, SIGNOR, SPIKE, SignaLink3, Wang; PMID 10733900, 27686861, 9546424, 25241761, 19426560, 16713569, 23331499]
Gab1 activates [this gene product] [Adhesome, Cui2007, HPRD, KEGG, Li2012, Lit-BM-17, SPIKE, Wang; PMID 10592173, 10618718, 11146548, 12138161, 19380743, 24728074, 16713569]
Nedd9 activates [this gene product] [Adhesome, BioGRID, HPRD, NetPath, SPIKE, Wang; PMID 10592173, 20697350, 8879209, 9162067, 9295052, 9366405, 9497377]
A6I5C4 activates [this gene product] [CancerCellMap, HPRD, Lit-BM-17, NetPath, SPIKE, Wang; PMID 12878163, 10962563, 11418612, 19380743, 25241761, 25814554]
A6J9M5 acts on [this gene product] [DOMINO, HINT, HPRD, Lit-BM-17, NetPath, PhosphoPoint, SPIKE, Wang; PMID 17474147, 9788432, 9891069, 11432831, 11279207, 16713569]
A6K4V7 activates [this gene product] [HPRD, PhosphoPoint, SIGNOR, SPIKE, SignaLink3, Wang; PMID 11870224, 16713569, 18988627, 21071413, 23331499]
Arhgap32 activates [this gene product] [Adhesome, HINT, SignaLink3, Wang; PMID 12454018, 12819203, 35044719, 12446789, 23331499]
B7SCI8 acts on [this gene product] [CancerCellMap, HINT, HPRD, InnateDB, Lit-BM-17, NetPath, PhosphoPoint, SPIKE, Wang; PMID 12878163, 9233773, 9092574, 24728074, 10477727]
Cblb inhibits [this gene product] [CA1, Cui2007, HINT, IntAct, Lit-BM-17, Wang; PMID 12697763, 8626404, 33961781, 25814554, 19380743]
Mapk8 acts on [this gene product] [Adhesome, HINT, HPRD, KEGG, Lit-BM-17, NetPath, PhosphoPoint, SPIKE; PMID 10592173, 11432831, 16982329, 25241761, 16713569]
Pdgfrb (Platelet-derived growth factor receptor beta) activates [this gene product] [ELM, HPRD, PhosphoPoint, SIGNOR, SPIKE, SignaLink3, Wang; PMID 10733900, 27686861, 19426560, 16713569, 23331499]
A0A8I6A2T9 acts on [this gene product] [PhosphoSite, RLIMS-P, Sparser, iPTMnet; PMID 22848689, 24529727, 25956913, 33801580]
Ntrk1 (High affinity nerve growth factor receptor) activates [this gene product] [CA1, Cui2007, HPRD, PhosphoPoint, Wang; PMID 12446789, 8552402, 7509449, 7657647]
Zap70 acts on [this gene product] [HINT, HPRD, NetPath, PhosphoPoint, SPIKE, TCRcuration, Wang; PMID 10419455, 16339550, 16713569, 23109003]
A6HQ28 acts on [this gene product] [HINT, HPRD, PhosphoPoint, SPIKE; PMID 35044719, 16189514, 16713569]
A6JW94 activates [this gene product] [Adhesome, HPRD, Wang; PMID 8621590, 8810325, 9837978]
Map4k5 acts on [this gene product] [HPRD, IntAct, PhosphoPoint, SPIKE; PMID 10648385, 9788432, 16713569]
Ret (Proto-oncogene tyrosine-protein kinase receptor Ret) activates [this gene product] [BioGRID, HPRD, Lit-BM-17, PhosphoPoint, Wang; PMID 9393871, 10208419, 25241761]
Src (Proto-oncogene tyrosine-protein kinase Src) activates [this gene product] [Adhesome, Lit-BM-17, Wang; PMID 10962563, 12615911, 23397142]
A0A0G2K0E4 acts on [this gene product] [HPRD, Li2012, SPIKE; PMID 16189514, 16713569]
A0A8I6A629 acts on [this gene product] [DIP, HINT, IntAct, REACH, Sparser; PMID 26656091, 32321766]
A6JS76 activates [this gene product] [HPRD, Li2012, PhosphoPoint, SPIKE, Wang; PMID 9674711, 16713569]
A6KSF8 acts on [this gene product] [DOMINO, HINT, PhosphoPoint, SPIKE; PMID 16273093, 22973453]
Abi1 acts on [this gene product] [Adhesome, REACH; PMID 20598684, 26473374]
Dok4 activates [this gene product] [HPRD, SIGNOR, SignaLink3; PMID 12730241, 23331499]
Erbb2 acts on [this gene product] [DOMINO, HINT, PhosphoPoint, SPIKE; PMID 16273093, 22973453]
Fgfr1 acts on [this gene product] [HPRD, Lit-BM-17, PhosphoPoint; PMID 10464310, 25241761]
Insr acts on [this gene product] [Adhesome, HPRD, Li2012, PhosphoPoint, SPIKE; PMID 15522217, 17145710]
Ppia acts on [this gene product] [DIP, HINT, IntAct, REACH, Sparser; PMID 26656091, 32321766]
Ppia (Peptidyl-prolyl cis-trans isomerase A) acts on [this gene product] [DIP, HINT, IntAct, REACH, Sparser; PMID 26656091, 32321766]
Ptk2b (Protein-tyrosine kinase 2-beta) activates [this gene product] [Adhesome, Cui2007, HPRD, KEGG, PhosphoPoint, SPIKE, Wang; PMID 10329689, 16713569]
Ptpn1 (Tyrosine-protein phosphatase non-receptor type 1) inhibits [this gene product] [Adhesome, DEPOD, SPIKE, Wang; PMID 8940134, 12799422]
Wee1 (Wee1-like protein kinase) acts on [this gene product] [HPRD, PhosphoPoint, SPIKE; PMID 11839808, 16713569]
A0A8I5Y5L2 activates [this gene product] [Adhesome, Wang; PMID 12874273]
A6K2L5 activates [this gene product] [DOMINO, SPIKE, Wang; PMID 17474147]
Bcr (Breakpoint cluster region protein) activates [this gene product] [HPRD, Wang; PMID 8978305]
F7EK55 activates [this gene product] [SIGNOR; PMID 8663074]
Flt1 acts on [this gene product] [HPRD, Li2012, PhosphoPoint, Wang; PMID 9722576]
Fyn acts on [this gene product] [Adhesome, HPRD, PhosphoPoint; PMID 9837978]
Kdr acts on [this gene product] [HPRD, PhosphoPoint; PMID 15051508]
Pik3ca (Phosphatidylinositol 4,5-bisphosphate 3-kinase catalytic subunit alpha isoform) activates [this gene product] [Adhesome, Wang; PMID 19380743]
Signalling regulators without a cited paper, each activates [this gene product]: A0A0G2K8U8, Fcgr1a, Fcgr2al1, Fcgr3 [KEGG-MEDICUS]; A0A8I6ACC3, A0A8I6AQL1, A0A8I6AVK6, A6HGH9, A6JH03, A6KCT9, A6KGH0, Angpt1, Bdnf, Fgr, Gfra1, Il2, Itga1, Itga10, Itga11, Itga2, Itga2b, Itga3, Itga4, Itga5, Itga6, Itga7, Itga8, Itga9, Itgad, Itgal, Itgam, Itgav, Itgax, Itgb1, Itgb2, Itgb3, Itgb4, Itgb6, Itgb8, Mapk3, Nek2l1, Nek3, Ngf, Ntf3, Ntf4, Ntrk2, Ntrk3, Pdgfb, Prkca, Prkcb, Prkcd, Prkce, Prkcg, Prkch, Prkcq, Rap1a, Rap1b, Rps6kb1, Tek [Wang]; A6IIB5, Cdk16, Fgfr2, Limk2, Nim1k, Pim2, Rps6ka2, Stk33, Tgfbr2 [PhosphoNetworks, Wang]; A6JXI1, Csf1r [KEGG]
A0A0G2JSI8 regulates transcription of [this gene product] [HTRIdb; PMID 20610535]
Phosphorylation at Ser41 by A0A8I6A2T9 [PhosphoSite, RLIMS-P, Sparser; PMID 22848689, 24529727, 25956913, 33801580]
Phosphorylation at Tyr221 by Abl1 [HPRD, KEA, Li2012, PhosphoSite, REACH, RLIMS-P, SIGNOR, Sparser, dbPTM, phosphoELM; PMID 11956190, 12198159, 17016520, 20068231, 8875975, 9480911, 9642287, 17570479, 8194526, 9480991, 11080615, 12955086, 16267043, 16919435, 18835194, 19001122, 19426560, 21602891, 21779437, 22848689, 23124138, 25860930, 31848320, 33801580, 7542925, 17081983, 19534553]; Egfr [BEL-Large-Corpus, HPRD, KEA, Li2012, PhosphoSite, REACH, SIGNOR, Sparser, phosphoELM; PMID 11956190, 12198159, 17016520, 20068231, 8875975, 9480911, 9642287, 8194526, 9480991, 15212693, 17399949, 21602891, 26656091]; Igf1r [HPRD, KEA, PhosphoSite, SIGNOR, Sparser, phosphoELM; PMID 11956190, 12198159, 17016520, 20068231, 8875975, 9480911, 9642287, 8194526, 9480991]; A6ID14 [HPRD, KEA, PhosphoSite, SIGNOR, phosphoELM; PMID 11956190, 12198159, 17016520, 20068231, 8875975, 9480911, 9642287, 8194526, 15886098]
Phosphorylation at Tyr239 by Abl1 [PhosphoSite]
Phosphorylation at Tyr251 by Abl1 [PhosphoSite, RLIMS-P; PMID 21602891]
Binding partners, no direction known: A0A0G2JYK8 [Lit-BM-17, SPIKE; PMID 18155796]; A0A0G2K514 [Adhesome, Wang; PMID 15263018]; A0A0G2K8F1 [DOMINO, SPIKE; PMID 17474147]; A0A8I5YBF8 [DOMINO, SPIKE; PMID 17474147]; A0A8I6A4D7 [DOMINO, SPIKE; PMID 17474147]; A0A8I6GI01 [Adhesome, Wang; PMID 19380743, 9344843]; A6H9Q3 [Adhesome, CancerCellMap, DOMINO, HINT, HPRD, IntAct, Lit-BM-17, NetPath, SPIKE, Wang; PMID 17474147, 19380743, 8810325, 8943292, 9591773, 33961781, 25241761]; A6HBN7 [DOMINO, SPIKE; PMID 17474147]; A6HI87 [DOMINO, SPIKE; PMID 17474147]; A6HJ62 [HPRD, NetPath, SPIKE; PMID 11097834]; A6HNM3 [DOMINO, SPIKE; PMID 17474147]; A6IC60 [DOMINO, SPIKE; PMID 17474147]; A6IGR5 [HPRD, KEGG, Wang; PMID 10092678, 12154000]; A6ISC6 [DOMINO, SPIKE; PMID 17474147]; A6J4Q8 [Adhesome, HINT; PMID 19380743, 20534451, 33961781]; A6J6G1 [Adhesome, CA1, Cui2007, HPRD, Lit-BM-17, Wang; PMID 19380743, 8662907, 9344843, 9617486, 8035825, 9461587, 9837978, 23397142]; A6J9D2 [DOMINO, SPIKE; PMID 17474147]; A6JAZ4 [DOMINO, SPIKE; PMID 17474147]; A6JM14 [DOMINO, SPIKE; PMID 17474147]; A6K4I9 [HINT, Lit-BM-17; PMID 10022833, 25814554]; A6K6N5 [DOMINO, SPIKE; PMID 17474147]; A6KDZ6 [HINT, HPRD, HuRI, IntAct, SPIKE; PMID 26871637, 16189514, 32296183, 16713569]; A6KHR8 [DOMINO, SPIKE; PMID 17474147]; A6KHS5 [DOMINO, SPIKE; PMID 17474147]; A6KIB5 [DOMINO, SPIKE; PMID 17474147]; A6KMQ8 [Lit-BM-17, SPIKE; PMID 18155796]; A6KMR1 [Lit-BM-17, SPIKE; PMID 18155796]; Abat [DOMINO, SPIKE; PMID 17474147]; Aff2 [DOMINO, SPIKE; PMID 17474147]; Agpat4 [DOMINO, SPIKE; PMID 17474147]
Binding partners, no direction known: Aire [DOMINO, SPIKE; PMID 17474147]; Akap6 [DOMINO, SPIKE; PMID 17474147]; Arhgef11 [DOMINO, SPIKE; PMID 17474147]; Asap1 [DOMINO, HINT, IntAct, Lit-BM-17, SPIKE; PMID 17474147, 15719014, 33961781, 9819391, 19380743]; Asap2 [Adhesome, DOMINO, SPIKE; PMID 17474147]; Asap3 [Adhesome, HINT, IntAct; PMID 19380743, 26871637, 33961781]; Atxn1 [HPRD, IntAct, Lit-BM-17, SPIKE; PMID 16713569, 23275563, 32814053]; Bicra [DOMINO, HINT, IntAct, SPIKE; PMID 17474147, 35044719]; Brd4 [DOMINO, SPIKE; PMID 17474147]; Cast [DOMINO, SPIKE; PMID 17474147]; Cblc [CancerCellMap, HINT, HPRD, Lit-BM-17, NetPath, SPIKE, Wang; PMID 10362357, 10571044, 25814554, 16713569]; Cd93 [DOMINO, SPIKE; PMID 17474147]; Cdh11 [DOMINO, SPIKE; PMID 17474147]; Celsr2 [DOMINO, SPIKE; PMID 17474147]; Cntfr [DOMINO, SPIKE; PMID 17474147]; Cntnap1 [DOMINO, SPIKE; PMID 17474147]; [this gene product] [ELM, NetPath; PMID 27686861, 11097834, 12065577, 12878163, 8810325, 9642287]; Crkl [Adhesome, HPRD, SPIKE, Wang; PMID 9614078, 16713569]; D3ZBZ0 [Lit-BM-17, SPIKE; PMID 18155796]; Ddx41 [DOMINO, SPIKE; PMID 17474147]; Dlgap1 [DOMINO, SPIKE; PMID 17474147]; Dnm2 [Adhesome, DOMINO, SPIKE; PMID 17474147]; Dock3 [DOMINO, HINT, HPRD, SPIKE; PMID 17474147, 10854253, 16713569]; Dock5 [HINT, IntAct; PMID 33961781, 35044719]; Dok2 [Lit-BM-17, Wang; PMID 25814554]; Dppa4 [HINT, HPRD, IntAct, SPIKE; PMID 26871637, 16189514, 16713569]; Efs [DOMINO, HINT, Lit-BM-17, SPIKE; PMID 17474147, 8647432]; Elmo1 [Adhesome, Wang; PMID 0, 15700267]; Epb41l3 [DOMINO, SPIKE; PMID 17474147]; Eps15 [HINT, HPRD, Lit-BM-17, SPIKE; PMID 33961781, 7797522, 19380743, 16713569]
Binding partners, no direction known: Extl3 [DOMINO, SPIKE; PMID 17474147]; F2rl2 [DOMINO, SPIKE; PMID 17474147]; Fanca [DOMINO, SPIKE; PMID 17474147]; Fastk [DOMINO, SPIKE; PMID 17474147]; Fcgr2b [DOMINO, SPIKE; PMID 17474147]; Flna [Adhesome, DOMINO, Lit-BM-17, SPIKE; PMID 17474147, 25241761]; Flnb [DOMINO, SPIKE; PMID 17474147]; Flnc [DOMINO, SPIKE; PMID 17474147]; Gabbr1 [DOMINO, SPIKE; PMID 17474147]; Garem1 [HINT, IntAct, Lit-BM-17; PMID 35044719, 25814554]; Gcfc2 [DOMINO, SPIKE; PMID 17474147]; Ghr [DOMINO, SPIKE; PMID 17474147]; Gp9 [DOMINO, SPIKE; PMID 17474147]; Grb2 [Adhesome, BioGRID, HINT, HPRD, Lit-BM-17, NetPath, SPIKE, Wang; PMID 10962563, 10970810, 19380743, 7926767, 8662907, 8810325, 16713569]; Grin2d [DOMINO, SPIKE; PMID 17474147]; Grip2 [DOMINO, SPIKE; PMID 17474147]; Hexa [DOMINO, SPIKE; PMID 17474147]; Hnrnpr [DOMINO, SPIKE; PMID 17474147]; Hnrnpr-ps2 [DOMINO, SPIKE; PMID 17474147]; Id4 [DOMINO, SPIKE; PMID 17474147]; Isg20l1 [DOMINO, SPIKE; PMID 17474147]; Isg20l2 [DOMINO, SPIKE; PMID 17474147]; Isg20l3 [DOMINO, SPIKE; PMID 17474147]; Khdrbs1 [HINT, SPIKE; PMID 11278465, 1545818, 7537265, 17145710]; Kif22 [DOMINO, SPIKE; PMID 17474147]; Kmt2b [DOMINO, SPIKE; PMID 17474147]; LOC102552940 [Lit-BM-17, SPIKE; PMID 18155796]; Lig3 [DOMINO, SPIKE; PMID 17474147]; Mepe [DOMINO, SPIKE; PMID 17474147]; Myo18b [DOMINO, SPIKE; PMID 17474147]
Binding partners, no direction known: Nr5a1 [DOMINO, SPIKE; PMID 17474147]; Nxph3 [DOMINO, SPIKE; PMID 17474147]; Ogn [DOMINO, SPIKE; PMID 17474147]; Optc [DOMINO, SPIKE; PMID 17474147]; Pax7 [DOMINO, SPIKE; PMID 17474147]; Pcdha5 [DOMINO, SPIKE; PMID 17474147]; Pdia2 [DOMINO, SPIKE; PMID 17474147]; Phactr2 [DOMINO, SPIKE; PMID 17474147]; Ppfibp2 [HINT, IntAct; PMID 26871637, 33961781, 19447967]; Prickle3 [DOMINO, SPIKE; PMID 17474147]; Ptpn4 [HINT, InnateDB, Lit-BM-17; PMID 23666597, 21988832]; Reps1 [CA1, Cui2007, HPRD, NetPath, Wang; PMID 9395447]; Rgs20 [DOMINO, SPIKE; PMID 17474147]; Rgs7 [DOMINO, SPIKE; PMID 17474147]; Rin3 [DOMINO, Lit-BM-17, SPIKE; PMID 17474147, 25814554]; Rras [DOMINO, SPIKE; PMID 17474147]; Sh3bp1 [HPRD, SPIKE; PMID 1379745, 16713569]; Shank2 [DOMINO, SPIKE; PMID 17474147]; Shb [HPRD, SPIKE; PMID 10964504, 16713569]; Snx17 [DOMINO, SPIKE; PMID 17474147]; Snx3 [DOMINO, SPIKE; PMID 17474147]; Snx7 [DOMINO, SPIKE; PMID 17474147]; Sos2 [DOMINO, HINT, IntAct, Lit-BM-17, SPIKE; PMID 17474147, 33961781, 19380743]; Sp1 [DOMINO, SPIKE; PMID 17474147]; Spen [DOMINO, HINT, IntAct, SPIKE; PMID 17474147, 35044719]; Sprr2d [Lit-BM-17, SPIKE; PMID 18155796]; Sprr2l1 [Lit-BM-17, SPIKE; PMID 18155796]; Stat5b [HPRD, NetPath; PMID 10720694, 11097834, 9845531]; Syn1 [HPRD, SPIKE; PMID 10899172, 16713569]; Tal1 [DOMINO, SPIKE; PMID 17474147]
Binding partners, no direction known: Tp53bp2 [DOMINO, HINT, SPIKE; PMID 17474147, 26871637]; Usp53 [HINT, HuRI, IntAct; PMID 26871637, 27107012, 32296183]; Vav1 [Adhesome, HPRD, NetPath, SPIKE, Wang; PMID 8621483]; Xpo1 [HPRD, SPIKE; PMID 11839808, 16713569]

Target: Crk
Identifier: Q63768
Protein name: Adapter molecule crk